Polypeptide chain elongation in Corynebacterium tuscaniense

Class: Protein biosynthesis. Proteins placed by automatic annotation (unreviewed entries).

Other members. Genes: efp (CJ203_05250, A0A2N6T5V7)
